One subsystem of phaeogem Pylaiella littoralis, a genome-scale metabolic model of Pylaiella littoralis: 3 reactions and 20 genes.

reaction | equation | compartment | EC | gene rule | PMID
4-hydroxybenzoate decaprenyltransferase | all-trans-decaprenyl diphosphate + 4-Hydroxybenzoate → 4-hydroxy-3-decaprenylbenzoate + diphosphate | cytosol | - | (P_littoralis_Contig32_202_1) or (P_littoralis_Contig32_200_2) or (P_littoralis_Contig340_30_1) | -
RXN-9235 | S-adenosyl-L-methionine + all trans-decaprenyl-2-methoxy-6-1,4-benzoquinol → H+ + 6-methoxy-3-methyl-2-all-trans-decaprenyl-1,4-benzoquinol + S-adenosyl-L-homocysteine | cytosol | - | (P_littoralis_Contig13_24_2 and P_littoralis_Contig13_62_1 and P_littoralis_Contig13_87_1) or (P_littoralis_Contig320_10_3) or (P_littoralis_Contig411_61_1) or (P_littoralis_Contig235_9_1) or (P_littoralis_Contig211_75_1) or (P_littoralis_Contig1338_3_1) or (P_littoralis_Contig980_17_4) or (P_littoralis_Contig251_47_1) or (P_littoralis_Contig60_146_2) or (P_littoralis_Contig370_49_3) or (P_littoralis_Contig157_56_2) or (P_littoralis_Contig13_24_2 and P_littoralis_Contig13_62_1 and P_littoralis_Contig145_106_2 and P_littoralis_Contig13_87_1) | -
3-demethylubiquinone-10 3-O-methyltransferase | S-adenosyl-L-methionine + 3-demethylubiquinol-10 → H+ + ubiquinol-10 + S-adenosyl-L-homocysteine | cytosol | - | (P_littoralis_Contig24_7_4) or (P_littoralis_Contig539_38_1) or (P_littoralis_Contig204_20_7) | -

Genes: P_littoralis_Contig32_202_1, P_littoralis_Contig32_200_2, P_littoralis_Contig340_30_1, P_littoralis_Contig13_24_2, P_littoralis_Contig13_62_1, P_littoralis_Contig13_87_1, P_littoralis_Contig320_10_3, P_littoralis_Contig411_61_1, P_littoralis_Contig235_9_1, P_littoralis_Contig211_75_1, P_littoralis_Contig1338_3_1, P_littoralis_Contig980_17_4, P_littoralis_Contig251_47_1, P_littoralis_Contig60_146_2, P_littoralis_Contig370_49_3, P_littoralis_Contig157_56_2, P_littoralis_Contig145_106_2, P_littoralis_Contig24_7_4, P_littoralis_Contig539_38_1, P_littoralis_Contig204_20_7

Subsystem: ubiquinol-10 biosynthesis (prokaryotic)